One subsystem of Path2Models BMID000000140895, a genome-scale metabolic model of Caldicellulosiruptor kristjanssonii (strain ATCC 700853 / DSM 12137 / I77R1B): 22 reactions and 21 genes.
The model assigns no subsystems; reactions are grouped by the KEGG pathway of their KEGG reaction, so a group may be only a fragment of its pathway. Arrows are two-way because the pipeline did not curate directions.

1. 5,10-methylenetetrahydrofolate,NADPH:dUMP C-methyltransferase, EC 2.1.1.148
   H(+) + (6R)-5,10-methylenetetrahydrofolate + dUMP + NADPH ⇌ dTMP + NADP(+) + (6S)-5,6,7,8-tetrahydrofolate  (intracellular)
   Genes: Calkr_0521 or MetaCyc_GI3P_536_MONOMER

2. 5,10-Methylenetetrahydrofolate:dUMP C-methyltransferase, EC 2.1.1.45
   (6R)-5,10-methylenetetrahydrofolate + dUMP ⇌ dTMP + dihydrofolate(2-)  (intracellular)

3. 5,6,7,8-tetrahydrofolate:NADP+ oxidoreductase, EC 1.5.1.3
   H(+) + dihydrofolate(2-) + NADPH ⇌ NADP(+) + (6S)-5,6,7,8-tetrahydrofolate  (intracellular)
   Genes: MetaCyc_GI3P_1164_MONOMER

4. 5,10-methylenetetrahydrofolate:NADP+ oxidoreductase, EC 1.5.1.5
   (6R)-5,10-methylenetetrahydrofolate + NADP(+) ⇌ (6R)-5,10-methenyltetrahydrofolate + NADPH  (intracellular)
   Genes: Calkr_0968 or MetaCyc_GI3P_991_MONOMER

5. R04326, EC 2.1.2.2
   H2O + N(1)-(5-phospho-D-ribosyl)glycinamide(1-) + (6R)-5,10-methenyltetrahydrofolate ⇌ 2 H(+) + N(2)-formyl-N(1)-(5-phospho-D-ribosyl)glycinamide(2-) + (6S)-5,6,7,8-tetrahydrofolate  (intracellular)
   Genes: Calkr_1431

6. 10-Formyltetrahydrofolate:5'-phosphoribosylglycinamide formyltransferase, EC 2.1.2.2
   H(+) + N(2)-formyl-N(1)-(5-phospho-D-ribosyl)glycinamide(2-) + (6S)-5,6,7,8-tetrahydrofolate ⇌ 10-formyltetrahydrofolate(2-) + N(1)-(5-phospho-D-ribosyl)glycinamide(1-)  (intracellular)
   Genes: Calkr_1431 or Calkr_0370 or Calkr_1430 or MetaCyc_GI3P_1456_MONOMER

7. 10-Formyltetrahydrofolate:5'-phosphoribosyl-5-amino-4-imidazolecarboxamide formyltransferase, EC 2.1.2.3
   10-formyltetrahydrofolate(2-) + 5-amino-1-(5-phospho-D-ribosyl)imidazole-4-carboxamide(2-) ⇌ 5-formamido-1-(5-phospho-D-ribosyl)imidazole-4-carboxamide(2-) + (6S)-5,6,7,8-tetrahydrofolate  (intracellular)
   Genes: Calkr_1430 or Calkr_0370 or Calkr_1431 or MetaCyc_GI3P_1455_MONOMER

8. 5,10-Methylenetetrahydrofolate:glycine hydroxymethyltransferase, EC 2.1.2.1
   (6R)-5,10-methylenetetrahydrofolate + H2O + glycine ⇌ L-serine + (6S)-5,6,7,8-tetrahydrofolate  (intracellular)
   Genes: Calkr_1049 or MetaCyc_GI3P_1074_MONOMER

9. 5-Methyltetrahydrofolate:L-homocysteine S-methyltransferase, EC 2.1.1.13, 2.1.1.14
   L-methionine zwitterion + (6S)-5,6,7,8-tetrahydrofolate ⇌ homocysteine zwitterion + 5-methyltetrahydrofolate(2-)  (intracellular)
   Genes: Calkr_0284 or Calkr_1967 or Calkr_0285 or Calkr_2186

10. 5-methyltetrahydrofolate:ferredoxin oxidoreductase, EC 1.5.7.1
   2 H(+) + 2 reduced ferredoxin + (6R)-5,10-methylenetetrahydrofolate ⇌ 2 oxidized ferredoxin + 5-methyltetrahydrofolate(2-)  (intracellular)

11. Trimethylsulfonium:tetrahydrofolate N-methyltransferase, EC 2.1.1.19
   H(+) + 5-methyltetrahydrofolate(2-) + dimethyl sulfide ⇌ trimethylsulfonium + (6S)-5,6,7,8-tetrahydrofolate  (intracellular)

12. 10-Formyltetrahydrofolate:L-methionyl-tRNA N-formyltransferase, EC 2.1.2.9
   (6S)-5,6,7,8-tetrahydrofolate + N-formylmethionyl-tRNA(fMet) ⇌ 10-formyltetrahydrofolate(2-) + Met-tRNA(Met)  (intracellular)
   Genes: Calkr_1029

13. 5,10-Methenyltetrahydrofolate 5-hydrolase (decyclizing), EC 3.5.4.9, 6.3.4.3
   H2O + (6R)-5,10-methenyltetrahydrofolate ⇌ H(+) + 10-formyltetrahydrofolate(2-)  (intracellular)
   Genes: Calkr_0968 or MetaCyc_GI3P_991_MONOMER

14. Formate:tetrahydrofolate ligase (ADP-forming), EC 3.5.4.9, 6.3.4.3
   ATP + formate + (6S)-5,6,7,8-tetrahydrofolate ⇌ 10-formyltetrahydrofolate(2-) + ADP + phosphate  (intracellular)
   Genes: Calkr_0370 or Calkr_1430 or Calkr_1431 or MetaCyc_GI3P_381_MONOMER

15. 10-Formyltetrahydrofolate amidohydrolase, EC 3.5.1.10
   H2O + 10-formyltetrahydrofolate(2-) ⇌ H(+) + formate + (6S)-5,6,7,8-tetrahydrofolate  (intracellular)

16. 5,10-Methylenetetrahydrofolate:D-alanine 2-hydroxymethyltransferase, EC 2.1.2.7
   D-alanine zwitterion + (6R)-5,10-methylenetetrahydrofolate + H2O ⇌ 2-methylserine zwitterion + (6S)-5,6,7,8-tetrahydrofolate  (intracellular)
   Genes: Calkr_1049

17. S-aminomethyldihydrolipoylprotein:(6S)-tetrahydrofolate aminomethyltransferase (ammonia-forming), EC 2.1.2.10
   NH4(+) + dihydrolipoylprotein + (6R)-5,10-methylenetetrahydrofolate ⇌ (6S)-5,6,7,8-tetrahydrofolate + S(8)-aminomethyldihydrolipoylprotein  (intracellular)
   Genes: Calkr_1049

18. 5-Formiminotetrahydrofolate:glycine N-formiminotransferase, EC 2.1.2.4
   glycine + 5-formimidoyltetrahydrofolate(2-) ⇌ N-formimidoylglycine zwitterion + (6S)-5,6,7,8-tetrahydrofolate  (intracellular)
   Genes: MetaCyc_GI3P_1159_MONOMER

19. 5-methyltetrahydrofolate:NAD+ oxidoreductase, EC 1.5.1.20
   H(+) + NADH(2-) + (6R)-5,10-methylenetetrahydrofolate ⇌ 5-methyltetrahydrofolate(2-) + NAD(+)  (intracellular)
   Genes: MetaCyc_GI3P_290_MONOMER

20. 5,10-methylenetetrahydrofolate:NAD+ oxidoreductase, EC 1.5.1.15, 1.5.1.5
   (6R)-5,10-methylenetetrahydrofolate + NAD(+) ⇌ NADH(2-) + (6R)-5,10-methenyltetrahydrofolate  (intracellular)
   Genes: Calkr_0968 or MetaCyc_GI3P_991_MONOMER

21. 5-Formyltetrahydrofolate cyclo-ligase (ADP-forming), EC 6.3.3.2
   H(+) + ATP + 5-Formyltetrahydrofolate ⇌ H(+) + (6R)-5,10-methenyltetrahydrofolate + ADP + phosphate  (intracellular)
   Genes: Calkr_1241

22. 5-Formiminotetrahydrofolate ammonia-lyase (cyclizing), EC 4.3.1.4
   2 H(+) + 5-formimidoyltetrahydrofolate(2-) ⇌ NH4(+) + (6R)-5,10-methenyltetrahydrofolate  (intracellular)

Subsystem: One carbon pool by folate